Regulon: Cc02_g16270 targets
Species: Coffea canephora
Database: PlantRegMap
Method: promoter scan with the factor's binding motif, no further support

Genes with the motif in their promoter (498):
Cc00_g00080, Cc00_g00290, Cc00_g00460, Cc00_g01020, Cc00_g01060, Cc00_g01810, Cc00_g01970, Cc00_g02330, Cc00_g02520, Cc00_g03030, Cc00_g03460, Cc00_g04410, Cc00_g04430, Cc00_g05940, Cc00_g06170, Cc00_g06230, Cc00_g06360, Cc00_g06530, Cc00_g06600, Cc00_g06780, Cc00_g06810, Cc00_g07490, Cc00_g07820, Cc00_g07970, Cc00_g08400,
Cc00_g08450, Cc00_g08510, Cc00_g10200, Cc00_g10210, Cc00_g10810, Cc00_g11750, Cc00_g13270, Cc00_g13350, Cc00_g13850, Cc00_g14110, Cc00_g14120, Cc00_g14280, Cc00_g16150, Cc00_g16580, Cc00_g17080, Cc00_g17380, Cc00_g17410, Cc00_g18160, Cc00_g18350, Cc00_g18440, Cc00_g18960, Cc00_g19860, Cc00_g19900, Cc00_g20020, Cc00_g20750,
Cc00_g21200, Cc00_g21700, Cc00_g22480, Cc00_g23160, Cc00_g23540, Cc00_g24250, Cc00_g24510, Cc00_g24660, Cc00_g26120, Cc00_g26150, Cc00_g26770, Cc00_g27920, Cc00_g28410, Cc00_g28920, Cc00_g29040, Cc00_g30000, Cc00_g30280, Cc00_g30450, Cc00_g31190, Cc00_g32590, Cc00_g33080, Cc00_g33360, Cc00_g33370, Cc00_g34940, Cc00_g35090,
Cc00_g35210, Cc00_g35530, Cc00_g35630, Cc00_g35770, Cc00_g35970, Cc00_g35990, Cc01_g01420, Cc01_g02040, Cc01_g02140, Cc01_g02520, Cc01_g03540, Cc01_g03610, Cc01_g03930, Cc01_g04430, Cc01_g04560, Cc01_g04670, Cc01_g05440, Cc01_g06360, Cc01_g06710, Cc01_g06820, Cc01_g06830, Cc01_g06990, Cc01_g07000, Cc01_g07420, Cc01_g07440,
Cc01_g07830, Cc01_g08010, Cc01_g08580, Cc01_g08690, Cc01_g08800, Cc01_g09710, Cc01_g09910, Cc01_g10120, Cc01_g11430, Cc01_g11500, Cc01_g11620, Cc01_g12220, Cc01_g12330, Cc01_g12380, Cc01_g13020, Cc01_g13870, Cc01_g14580, Cc01_g14760, Cc01_g15110, Cc01_g15250, Cc01_g15470, Cc01_g16540, Cc01_g17130, Cc01_g19400, Cc01_g20890,
Cc02_g00140, Cc02_g00280, Cc02_g00720, Cc02_g00760, Cc02_g01530, Cc02_g01750, Cc02_g03440, Cc02_g04400, Cc02_g04410, Cc02_g05040, Cc02_g05070, Cc02_g05920, Cc02_g07300, Cc02_g07390, Cc02_g09390, Cc02_g09700, Cc02_g10160, Cc02_g11290, Cc02_g11310, Cc02_g11340, Cc02_g11590, Cc02_g11600, Cc02_g11790, Cc02_g12530, Cc02_g13150,
Cc02_g13600, Cc02_g14450, Cc02_g14830, Cc02_g15210, Cc02_g15320, Cc02_g15540, Cc02_g16670, Cc02_g16950, Cc02_g17730, Cc02_g17740, Cc02_g17970, Cc02_g18270, Cc02_g18540, Cc02_g19740, Cc02_g20180, Cc02_g20930, Cc02_g21120, Cc02_g21230, Cc02_g21460, Cc02_g22400, Cc02_g23230, Cc02_g23410, Cc02_g24040, Cc02_g24100, Cc02_g24770,
Cc02_g25310, Cc02_g26130, Cc02_g26870, Cc02_g26980, Cc02_g27500, Cc02_g27810, Cc02_g29280, Cc02_g29790, Cc02_g30060, Cc02_g31090, Cc02_g32830, Cc02_g33150, Cc02_g33560, Cc02_g34060, Cc02_g34510, Cc02_g34610, Cc02_g35650, Cc02_g35720, Cc02_g35830, Cc02_g36310, Cc02_g37110, Cc02_g37330, Cc02_g37490, Cc02_g37820, Cc02_g37940,
Cc02_g38300, Cc03_g00450, Cc03_g00570, Cc03_g00740, Cc03_g00800, Cc03_g01240, Cc03_g01320, Cc03_g01470, Cc03_g01970, Cc03_g02470, Cc03_g02740, Cc03_g03660, Cc03_g03710, Cc03_g03950, Cc03_g06140, Cc03_g06170, Cc03_g06190, Cc03_g06810, Cc03_g06970, Cc03_g08860, Cc03_g09040, Cc03_g10570, Cc03_g11540, Cc03_g11670, Cc03_g11740,
Cc03_g11880, Cc03_g12220, Cc03_g14080, Cc03_g14740, Cc03_g15800, Cc04_g00310, Cc04_g00740, Cc04_g01920, Cc04_g01950, Cc04_g02180, Cc04_g02360, Cc04_g02600, Cc04_g02960, Cc04_g04700, Cc04_g04990, Cc04_g05530, Cc04_g05580, Cc04_g05940, Cc04_g05960, Cc04_g06260, Cc04_g06610, Cc04_g06810, Cc04_g06930, Cc04_g06940, Cc04_g07170,
Cc04_g07280, Cc04_g07330, Cc04_g07410, Cc04_g07630, Cc04_g07680, Cc04_g08390, Cc04_g08400, Cc04_g10550, Cc04_g10670, Cc04_g10950, Cc04_g11320, Cc04_g11520, Cc04_g11830, Cc04_g12140, Cc04_g12240, Cc04_g12400, Cc04_g12450, Cc04_g12460, Cc04_g13340, Cc04_g13490, Cc04_g13580, Cc04_g14420, Cc04_g14930, Cc04_g15340, Cc04_g16040,
Cc05_g00400, Cc05_g01070, Cc05_g01170, Cc05_g01500, Cc05_g02910, Cc05_g03040, Cc05_g04020, Cc05_g04350, Cc05_g05430, Cc05_g05730, Cc05_g06280, Cc05_g07030, Cc05_g08120, Cc05_g08140, Cc05_g08390, Cc05_g09200, Cc05_g09640, Cc05_g09790, Cc05_g09940, Cc05_g10100, Cc05_g10120, Cc05_g10590, Cc05_g10970, Cc05_g11050, Cc05_g11790,
Cc05_g11820, Cc05_g12570, Cc05_g12640, Cc05_g13360, Cc05_g13720, Cc05_g13820, Cc05_g14620, Cc05_g15530, Cc06_g00820, Cc06_g01670, Cc06_g01970, Cc06_g02910, Cc06_g02970, Cc06_g03330, Cc06_g03690, Cc06_g04800, Cc06_g04820, Cc06_g06040, Cc06_g06070, Cc06_g06230, Cc06_g07960, Cc06_g08090, Cc06_g10710, Cc06_g10750, Cc06_g13100,
Cc06_g13220, Cc06_g13380, Cc06_g13550, Cc06_g13770, Cc06_g14030, Cc06_g14910, Cc06_g15060, Cc06_g15250, Cc06_g15580, Cc06_g15650, Cc06_g16820, Cc06_g17460, Cc06_g18320, Cc06_g18480, Cc06_g18930, Cc06_g19520, Cc06_g19970, Cc06_g20010, Cc06_g21160, Cc06_g22120, Cc06_g22220, Cc06_g22520, Cc06_g22840, Cc06_g23320, Cc07_g00290,
Cc07_g00620, Cc07_g01150, Cc07_g01200, Cc07_g02340, Cc07_g03230, Cc07_g03890, Cc07_g03970, Cc07_g04550, Cc07_g05870, Cc07_g08480, Cc07_g08810, Cc07_g09000, Cc07_g09540, Cc07_g10320, Cc07_g10520, Cc07_g10970, Cc07_g12890, Cc07_g13120, Cc07_g13850, Cc07_g14060, Cc07_g14360, Cc07_g14860, Cc07_g14900, Cc07_g15060, Cc07_g15560,
Cc07_g15870, Cc07_g15920, Cc07_g17320, Cc07_g18440, Cc07_g18720, Cc07_g18940, Cc07_g19850, Cc07_g20010, Cc07_g20040, Cc07_g20180, Cc07_g20310, Cc07_g20640, Cc08_g00200, Cc08_g00600, Cc08_g01000, Cc08_g01730, Cc08_g01780, Cc08_g02570, Cc08_g02670, Cc08_g02940, Cc08_g03960, Cc08_g04590, Cc08_g04820, Cc08_g05100, Cc08_g05840,
Cc08_g06030, Cc08_g07920, Cc08_g08240, Cc08_g08550, Cc08_g09350, Cc08_g10190, Cc08_g10540, Cc08_g10940, Cc08_g11310, Cc08_g11390, Cc08_g11400, Cc08_g11840, Cc08_g13880, Cc08_g14390, Cc08_g14740, Cc08_g14820, Cc08_g15600, Cc08_g16030, Cc08_g16320, Cc09_g01370, Cc09_g01730, Cc09_g01800, Cc09_g02110, Cc09_g03440, Cc09_g04770,
Cc09_g05330, Cc09_g06450, Cc09_g06640, Cc09_g07090, Cc09_g07220, Cc09_g08070, Cc09_g08780, Cc09_g10580, Cc10_g01380, Cc10_g01610, Cc10_g02300, Cc10_g02410, Cc10_g03450, Cc10_g03470, Cc10_g04030, Cc10_g04140, Cc10_g04180, Cc10_g05290, Cc10_g06020, Cc10_g06650, Cc10_g07730, Cc10_g08240, Cc10_g09240, Cc10_g09780, Cc10_g10090,
Cc10_g10310, Cc10_g11180, Cc10_g11380, Cc10_g12040, Cc10_g12890, Cc10_g13030, Cc10_g13340, Cc10_g14530, Cc10_g14900, Cc10_g15010, Cc10_g15670, Cc10_g16330, Cc11_g00130, Cc11_g00420, Cc11_g00440, Cc11_g01300, Cc11_g01420, Cc11_g01520, Cc11_g01740, Cc11_g01950, Cc11_g02970, Cc11_g03510, Cc11_g04460, Cc11_g05200, Cc11_g05920,
Cc11_g06090, Cc11_g06250, Cc11_g07290, Cc11_g07730, Cc11_g08540, Cc11_g08660, Cc11_g08830, Cc11_g08840, Cc11_g09660, Cc11_g10400, Cc11_g10510, Cc11_g10780, Cc11_g11340, Cc11_g12900, Cc11_g12970, Cc11_g13490, Cc11_g13530, Cc11_g13710, Cc11_g14000, Cc11_g14770, Cc11_g15380, Cc11_g15910, Cc11_g17260
